Organism: Photobacterium chitinilyticum. Proteins placed by automatic annotation (unreviewed entries).

Sub-pathway: dTMP from thymine
Step 1 of 2: thymidine phosphorylase (EC 2.4.2.4); pyrimidine-nucleoside phosphorylase (EC 2.4.2.2). Genes: deoA (EDI28_18000, A0A444JMH6)
  thymidine + phosphate = 2-deoxy-alpha-D-ribose 1-phosphate + thymine [RHEA:16037]

Pathway: dTMP biosynthesis via salvage pathway (pyrimidine metabolism) in Photobacterium chitinilyticum.
